Organism: Indibacter alkaliphilus LW1. Proteins placed by automatic annotation (unreviewed entries).

Sub-pathway: L-alanine and anthranilate from L-kynurenine
Step 1 of 1: kynureninase (EC 3.7.1.3). Genes: kynU (A33Q_4090, S2CXV1)
  3-hydroxy-L-kynurenine + H2O = 3-hydroxyanthranilate + L-alanine + H(+) [RHEA:25143]
  L-kynurenine + H2O = anthranilate + L-alanine + H(+) [RHEA:16813]

Pathway: L-kynurenine degradation (amino-acid degradation) in Indibacter alkaliphilus LW1.
